EMBL GEMs Sulfitobacter mediterraneus KCTC 32188: Murein Recycling
Organism: Sulfitobacter mediterraneus KCTC 32188
25 reactions and 18 genes.
The model file names no subsystems; reactions are grouped by the subsystem or pathway that their identifiers have in BiGG, VMH, KEGG or MetaCyc, so a group may be only a fragment of its pathway.

1. Murein D,D-endopeptidase (murein5px4p) (periplasm)
   H2O + Two disacharide linked murein units, pentapeptide crosslinked tetrapeptide (A2pm->D-ala) (middle of chain) -> Two linked disacharide pentapeptide and tetrapeptide murein units (uncrosslinked, middle of chain)  (periplasm)
   Genes: WP_025049324.1 or WP_025049580.1

2. Murein D,D-endopeptidase (murein4px4px4p) (periplasm)
   H2O + Three disacharide linked murein units (tetrapeptide crosslinked tetrapeptide (A2pm->D-ala) & tetrapeptide corsslinked tetrapeptide (A2pm->D-ala)) (middle of chain) -> Three disacharide linked murein units (tetrapeptide crosslinked tetrapeptide (A2pm->D-ala), one uncrosslinked tetrapaptide) (middle of chain)  (periplasm)
   Genes: WP_025049324.1 or WP_025049580.1

3. Murein lytic transglycosylase (murein4px4p4p) (periplasm)
   Three disacharide linked murein units (tetrapeptide crosslinked tetrapeptide (A2pm->D-ala), one uncrosslinked tetrapaptide) (middle of chain) -> N-Acetyl-D-glucosamine(anhydrous)N-Acetylmuramyl-tetrapeptide + Two disacharide linked murein units, tetrapeptide corsslinked tetrapeptide (A2pm->D-ala) (middle of chain)  (periplasm)
   Genes: WP_025047113.1 or WP_025047443.1 or WP_025048171.1 or WP_025049284.1

4. N-Acetyl-D-glucosamine(anhydrous)N-Acetylmuramyl-tetrapeptide amidase (periplasm)
   N-Acetyl-D-glucosamine(anhydrous)N-Acetylmuramyl-tetrapeptide + H2O -> L-alanine-D-glutamate-meso-2,6-diaminoheptanedioate-D-alanine + N-Acetyl-D-glucosamine(anhydrous)N-Acetylmuramic acid  (periplasm)
   Genes: WP_025046958.1 or WP_025048231.1

5. GlcNAc-anhMurNAc tetrapeptide transport in via proton symport (periplasm)
   N-Acetyl-D-glucosamine(anhydrous)N-Acetylmuramyl-tetrapeptide [periplasm] + H+ [periplasm] -> N-Acetyl-D-glucosamine(anhydrous)N-Acetylmuramyl-tetrapeptide [cytosol] + H+ [cytosol]

6. N-Acetyl-D-glucosamine(anhydrous)N-Acetylmuramyl-tetrapeptide amidase
   N-Acetyl-D-glucosamine(anhydrous)N-Acetylmuramyl-tetrapeptide + H2O -> L-alanine-D-glutamate-meso-2,6-diaminoheptanedioate-D-alanine + N-Acetyl-D-glucosamine(anhydrous)N-Acetylmuramic acid  (cytosol)
   Genes: WP_025046958.1 or WP_025047764.1

7. Tetrapeptide L,D-carboxypeptidase
   L-alanine-D-glutamate-meso-2,6-diaminoheptanedioate-D-alanine + H2O -> L-alanine-D-glutamate-meso-2,6-diaminoheptanedioate + D-Alanine  (cytosol)

8. L-alanyl-gamma-D-glutamyl-meso-diaminopimelate hydrolase
   L-alanine-D-glutamate-meso-2,6-diaminoheptanedioate + H2O -> Meso-2,6-Diaminoheptanedioate + L-alanine-D-glutamate  (cytosol)

9. L-alanyl-gamma-glutamate epimerase, EC 5.1.1.20
   L-alanine-D-glutamate <-> L-alanine-L-glutamate  (cytosol)
   Genes: WP_025047074.1

10. L-alanyl-gamma-L-glutamate peptidase, EC 3.4.13.18
   L-alanine-L-glutamate + H2O -> L-Alanine + L-Glutamate  (cytosol)

11. N-Acetyl-D-glucosamine(anhydrous)N-Acetylmuramyl beta -1,4-N-acetylglucosaminidase
   N-Acetyl-D-glucosamine(anhydrous)N-Acetylmuramic acid + H2O -> N-Acetyl-D-glucosamine + 1,6-anhydrous-N-Acetylmuramate  (cytosol)
   Genes: WP_025049064.1

12. N-acetylglucosamine kinase, EC 2.7.1.59
   N-Acetyl-D-glucosamine + ATP -> N-Acetyl-D-glucosamine 6-phosphate + ADP + H+  (cytosol)

13. 1,6-anhydrous-N-Acetylmuramate kinase
   1,6-anhydrous-N-Acetylmuramate + ATP + H2O -> N-acetylmuramate 6-phosphate + ADP + H+  (cytosol)
   Genes: WP_025049080.1

14. N-Acetyl-D-glucosamine(anhydrous)N-Acetylmuramyl-tetrapeptide beta -1,4-N-acetylglucosaminidase
   N-Acetyl-D-glucosamine(anhydrous)N-Acetylmuramyl-tetrapeptide + H2O -> N-Acetyl-D-glucosamine + 1,6-anhydrous-N-Acetylmuramyl-tetrapeptide  (cytosol)
   Genes: WP_025049064.1

15. Anhydrous-N-Acetylmuramyl-tetrapeptide amidase
   1,6-anhydrous-N-Acetylmuramyl-tetrapeptide + H2O -> L-alanine-D-glutamate-meso-2,6-diaminoheptanedioate-D-alanine + 1,6-anhydrous-N-Acetylmuramate  (cytosol)
   Genes: WP_025046958.1 or WP_025047764.1

16. Murein D,D-endopeptidase (murein4px4p) (periplasm)
   H2O + Two disacharide linked murein units, tetrapeptide corsslinked tetrapeptide (A2pm->D-ala) (middle of chain) -> Two linked disacharide tetrapeptide murein units (uncrosslinked, middle of chain)  (periplasm)
   Genes: WP_025049324.1 or WP_025049580.1

17. Murein lytic transglycosylase (murein4p4p) (periplasm)
   Two linked disacharide tetrapeptide murein units (uncrosslinked, middle of chain) -> 2 N-Acetyl-D-glucosamine(anhydrous)N-Acetylmuramyl-tetrapeptide  (periplasm)
   Genes: WP_025047113.1 or WP_025047443.1 or WP_025048171.1 or WP_025049284.1

18. Murein L,D-endopeptidase (murein3px3p) (periplasm)
   H2O + Two disacharide linked murein units, tripeptide crosslinked tripeptide (A2pm->A2pm) (middle of chain) -> Two linked disacharide tripeptide murein units (uncrosslinked, middle of chain)  (periplasm)
   Genes: WP_025046901.1 or WP_025047980.1 or JNX02_RS03095 [WP_025048314_1] or WP_025049463.1 or WP_025049464.1 or WP_037918707.1

19. Murein lytic transglycosylase (murein3p3p) (periplasm)
   Two linked disacharide tripeptide murein units (uncrosslinked, middle of chain) -> 2 N-Acetyl-D-glucosamine(anhydrous)N-Acetylmuramyl-tripeptide  (periplasm)
   Genes: WP_025047113.1 or WP_025047443.1 or WP_025048171.1 or WP_025049284.1

20. GlcNAc-anhMurNAc tripeptide transport in via proton symport (periplasm)
   N-Acetyl-D-glucosamine(anhydrous)N-Acetylmuramyl-tripeptide [periplasm] + H+ [periplasm] -> N-Acetyl-D-glucosamine(anhydrous)N-Acetylmuramyl-tripeptide [cytosol] + H+ [cytosol]

21. N-Acetyl-D-glucosamine(anhydrous)N-Acetylmuramyl-tripeptide amidase
   N-Acetyl-D-glucosamine(anhydrous)N-Acetylmuramyl-tripeptide + H2O -> L-alanine-D-glutamate-meso-2,6-diaminoheptanedioate + N-Acetyl-D-glucosamine(anhydrous)N-Acetylmuramic acid  (cytosol)
   Genes: WP_025046958.1 or WP_025047764.1

22. N-Acetyl-D-glucosamine(anhydrous)N-Acetylmuramyl-tripeptide beta -1,4-N-acetylglucosaminidase
   N-Acetyl-D-glucosamine(anhydrous)N-Acetylmuramyl-tripeptide + H2O -> N-Acetyl-D-glucosamine + 1,6-anhydrous-N-Acetylmuramyl-tripeptide  (cytosol)
   Genes: WP_025049064.1

23. Anhydrous-N-Acetylmuramyl-tripeptide amidase
   1,6-anhydrous-N-Acetylmuramyl-tripeptide + H2O -> L-alanine-D-glutamate-meso-2,6-diaminoheptanedioate + 1,6-anhydrous-N-Acetylmuramate  (cytosol)
   Genes: WP_025046958.1 or WP_025047764.1

24. Murein L,D-endopeptidase (murein5px3p) (periplasm)
   H2O + Two disacharide linked murein units, pentapeptide corsslinked tripeptide (A2pm->A2pm) (middle of chain) -> Two linked disacharide pentapeptide and tripeptide murein units (uncrosslinked, middle of chain)  (periplasm)
   Genes: WP_025046901.1 or WP_025047980.1 or JNX02_RS03095 [WP_025048314_1] or WP_025049463.1 or WP_025049464.1 or WP_037918707.1

25. Murein lytic transglycosylase (murein4p3p) (periplasm)
   Two linked disacharide tetrapeptide and tripeptide murein units (uncrosslinked, middle of chain) -> N-Acetyl-D-glucosamine(anhydrous)N-Acetylmuramyl-tripeptide + N-Acetyl-D-glucosamine(anhydrous)N-Acetylmuramyl-tetrapeptide  (periplasm)
   Genes: WP_025047113.1 or WP_025047443.1 or WP_025048171.1 or WP_025049284.1